External stimuli response > virus > virus infection
Solanum lycopersicum, MapMan bin assignment (MapMan store resource 539)

Identifier: 26.11.3
Parent bin: External stimuli response > virus
Child terms with annotated genes: External stimuli response > virus > virus infection > susceptibility factor (EXA1) (1); External stimuli response > virus > virus infection > resistance factor (BTR1) (2)

External stimuli response > virus > virus infection > susceptibility factor (EXA1) (1):
- LOC101267523 (protein ESSENTIAL FOR POTEXVIRUS ACCUMULATION 1)

External stimuli response > virus > virus infection > resistance factor (BTR1) (2):
LOC101260890, LOC101266125
